# Protein homeostasis > ubiquitin-proteasome system > ubiquitin-fold protein conjugation > Cullin-based ubiquitylation complexes > SKP1-CUL1-FBX (SCF) E3 ubiquitin ligase complexes > F-BOX substrate adaptor activities > substrate adaptor (EDL)

Organism: Capsicum annuum
Source: MapMan bin assignment (PLAZA 5.0)

Genes assigned to this bin (3):
- CAN.G1297.7
- CAN.G1682.17
- CAN.G206.201

Identifier: 19.2.2.8.1.4.2
Parent bin: Protein homeostasis > ubiquitin-proteasome system > ubiquitin-fold protein conjugation > Cullin-based ubiquitylation complexes > SKP1-CUL1-FBX (SCF) E3 ubiquitin ligase complexes > F-BOX substrate adaptor activities
